Taurine and hypotaurine metabolism in Aeropyrum pernix (strain ATCC 700893 / DSM 11879 / JCM 9820 / NBRC 100138 / K1)
Subsystem of Path2Models BMID000000142009, a genome-scale metabolic model of Aeropyrum pernix (strain ATCC 700893 / DSM 11879 / JCM 9820 / NBRC 100138 / K1). It holds 4 reactions and 6 genes.
The model assigns no subsystems; reactions are grouped by the KEGG pathway of their KEGG reaction, so a group may be only a fragment of its pathway. Arrows are two-way because the pipeline did not curate directions.

1. L-glutamate:NAD+ oxidoreductase (deaminating), EC 1.4.1.2, 1.4.1.3, 1.4.1.4
   H2O + NAD(+) + L-glutamate ⇌ H(+) + NADH(2-) + NH4(+) + 2-oxoglutarate  (intracellular)
   Genes: APE_1386_1 or APE_0674_1 or APE_RS03380 [APE_0935] or APE_2248_1

2. 3-Sulfo-L-alanine carboxy-lyase (taurine-forming), EC 4.1.1.-, 4.1.1.15, 4.1.1.29
   H(+) + L-cysteate(1-) ⇌ CO(2) + taurine  (intracellular)
   Genes: APE_RS01505 [APE_0412]

3. 3-Sulfino-L-alanine carboxy-lyase, EC 4.1.1.15, 4.1.1.29
   H(+) + 3-sulfino-L-alanine ⇌ CO(2) + hypotaurine zwitterion  (intracellular)
   Genes: APE_RS01505 [APE_0412]

4. (5-L-glutamyl)-peptide:taurine 5-glutamyltransferase, EC 2.3.2.2
   taurine + (5-L-Glutamyl)-peptide ⇌ a peptide + 5-Glutamyl-taurine  (intracellular)
   Genes: APE_RS00465 [APE_0137]

Genes: APE_1386_1, APE_0674_1, APE_RS03380, APE_2248_1, APE_RS01505, APE_RS00465